Organism: Digitaria exilis
Source: MapMan bin assignment (PLAZA 5.0)

Nucleoporin (3):
Dexi2B01G0036000, DexiUA01G0018580, DexiUA01G0027230

Nucleoporin (2):
Dexi4A01G0022810, Dexi4B01G0022290

MapMan bin: Protein translocation > nucleus > nucleocytoplasmic transport > nuclear pore complex (NPC) > cytoplasmic filaments
Identifier: 23.5.1.1.7
Parent bin: Protein translocation > nucleus > nucleocytoplasmic transport > nuclear pore complex (NPC)
Child terms with annotated genes: Protein translocation > nucleus > nucleocytoplasmic transport > nuclear pore complex (NPC) > cytoplasmic filaments > nucleoporin (NUP214) (3); Protein translocation > nucleus > nucleocytoplasmic transport > nuclear pore complex (NPC) > cytoplasmic filaments > nucleoporin (CG1) (2)
